Glutamate metabolism in Bacillus licheniformis ERR2221106
Subsystem of AGORA2 Bacillus licheniformis ERR2221106, a genome-scale metabolic model of Bacillus licheniformis ERR2221106, version 2.01. It holds 10 reactions and 15 genes.

1. 1-pyrroline-5-carboxylate dehydrogenase (P5CD), EC 1.5.1.12
   1-Pyrroline-5-carboxylate + 2 H2O + NAD+ => L-glutamate + H+ + NADH  (cytosol)
   Genes: ERR2221106.contigs.RAST.CDS.464

2. 4-aminobutyrate transaminase (ABTAr), EC 2.6.1.19
   4-Aminobutanoate + 2-Oxoglutarate <=> L-glutamate + Succinic semialdehyde  (cytosol)
   Genes: ERR2221106.contigs.RAST.CDS.752 or ERR2221106.contigs.RAST.CDS.4200

3. Glutamine Synthetase (GLNS), EC 6.3.1.2
   ATP + L-glutamate + Ammonium => ADP + L-glutamine + H+ + phosphate  (cytosol)
   Genes: ERR2221106.contigs.RAST.CDS.3150 or ERR2221106.contigs.RAST.CDS.267 or ERR2221106.contigs.RAST.CDS.266 or ERR2221106.contigs.RAST.CDS.258

4. glutaminase (GLUN), EC 1.4.1.13, 1.4.7.1, 3.5.1.2, 3.5.1.38, 4.3.3.6, 6.3.4.2, 6.3.5.2, 6.3.5.4, 6.3.5.5
   L-glutamine + H2O => L-glutamate + Ammonium  (cytosol)
   Genes: ERR2221106.contigs.RAST.CDS.572 or ERR2221106.contigs.RAST.CDS.3499

5. glutamate dehydrogenase (NAD) (GLUDxi), EC 1.4.1.4
   L-glutamate + H2O + NAD+ => 2-Oxoglutarate + H+ + NADH + Ammonium  (cytosol)
   Genes: ERR2221106.contigs.RAST.CDS.1384

6. D-alanine transaminase (ALATA_D), EC 2.6.1.21
   2-Oxoglutarate + D-alanine <=> D-Glutamate + Pyruvate  (cytosol)
   Genes: ERR2221106.contigs.RAST.CDS.1032

7. glutamate racemase (GLUR), EC 5.1.1.3
   D-Glutamate <=> L-glutamate  (cytosol)
   Genes: ERR2221106.contigs.RAST.CDS.4265

8. glutamate dehydrogenase (NADP) (GLUDy), EC 1.4.1.4
   L-glutamate + H2O + NADP+ <=> 2-Oxoglutarate + H+ + NADPH + Ammonium  (cytosol)
   Genes: ERR2221106.contigs.RAST.CDS.4257

9. L-Glutamate:NADP+ oxidoreductase (transaminating) (GLUOX), EC 1.4.1.13
   2 L-glutamate + NADP+ <=> 2-Oxoglutarate + L-glutamine + H+ + NADPH  (cytosol)
   Genes: ERR2221106.contigs.RAST.CDS.1698 and ERR2221106.contigs.RAST.CDS.1697

10. 1-pyrroline-5-carboxylate dehydrogenase (PUTA3), EC 1.5.1.12
   L-Glutamate 5-semialdehyde + H2O + NAD+ => L-glutamate + 2 H+ + NADH  (cytosol)
   Genes: ERR2221106.contigs.RAST.CDS.464